A KEGG organism pathway
Organism: Croceicoccus marinus (Prokaryotes > Bacteria > Alphaproteobacteria > Croceicoccus)
Derived from the reference map by orthology, which does not show that the pathway is active here.

[Interactions and regulation (reference wiring, genes placed by orthology)]
A9D14_12730 [bla2] inhibits beta-Lactam antibiotics.
beta-Lactam antibiotics inhibits A9D14_01780 [mrcA] group (A9D14_01780 [mrcA], A9D14_05230 [mrcA], A9D14_12635 [mrcA], A9D14_12985 [mrcA]), A9D14_06335 [mrdA] and the complex of A9D14_02915 [acrB] group (A9D14_02915 [acrB], A9D14_08235 [acrB], A9D14_13890 [acrB], A9D14_17105 [acrB]) + A9D14_02910 [acrA] group (A9D14_02910 [acrA], A9D14_08240 [acrA], A9D14_13885 [acrA], A9D14_17100 [acrA]) + A9D14_13425 [tolC]/A9D14_02920 [oprM]/A9D14_18825 [oprM].
beta-Lactam antibiotics indirectly activates A9D14_04465 [ampG] and A9D14_06290 [oppA]/A9D14_06295 [oppB].
beta-Lactam antibiotics activates A9D14_02065 [blaR1].
A9D14_02065 [blaR1] inhibits A9D14_02060 [blaI].
A9D14_06290 [oppA]/A9D14_06295 [oppB] indirectly activates A9D14_10605 [nagZ].
A9D14_10605 [nagZ] indirectly inhibits A9D14_02060 [blaI].
A9D14_04465 [ampG] indirectly activates A9D14_10605 [nagZ].

[Genes]
A9D14_04465: MFS transporter [K08218]
A9D14_10605: beta-N-acetylhexosaminidase [K01207; EC 3.2.1.52]
A9D14_06290: ABC transporter substrate-binding protein [K15580]
A9D14_06295: ABC transporter [K15581]
A9D14_02065: hypothetical protein [K02172]
A9D14_02060: CopY family transcriptional repressor [K02171]
A9D14_11990: class
A9D14_02910: efflux transporter periplasmic adaptor subunit [K03585]
A9D14_08240: efflux transporter periplasmic adaptor subunit [K03585]
A9D14_13885: efflux transporter periplasmic adaptor subunit [K03585]
A9D14_17100: hypothetical protein [K03585]
A9D14_02915: multidrug efflux RND transporter permease [K18138]
A9D14_08235: multidrug transporter AcrB [K18138]
A9D14_13890: transporter [K18138]
A9D14_17105: multidrug efflux protein [K18138]
A9D14_02920: RND transporter [K18139]
A9D14_18825: hypothetical protein [K18139]
A9D14_13425: hypothetical protein [K12340]
A9D14_01780: hypothetical protein [K05366; EC 2.4.99.28, 3.4.16.4]
A9D14_05230: penicillin-binding protein [K05366; EC 2.4.99.28, 3.4.16.4]
A9D14_12635: penicillin-binding protein [K05366; EC 2.4.99.28, 3.4.16.4]
A9D14_12985: hypothetical protein [K05366; EC 2.4.99.28, 3.4.16.4]
A9D14_06335: penicillin-binding protein 2 [K05515; EC 3.4.16.4]
A9D14_12730: subclass B3 metallo-beta-lactamase [K17837; EC 3.5.2.6]

The pathway described above: beta-Lactam resistance - Croceicoccus marinus
KEGG pathway cman01501
Class: Human Diseases > Drug resistance: antimicrobial

The beta-lactam antibiotics are the most widely used group of antibiotics, which exert their effect by interfering with the structural crosslinking of peptidoglycans in bacterial cell walls. Over the past decades, a rapid increase in the number of beta-lactam-resistant clinical isolates is observed. Bacterial resistance to beta-lactam antibiotics can be achieved by any of the following strategies: producing inactivating enzymes called beta-lactamases, altering the beta-lactam targets of penicillin-binding proteins (PBPs), reducing transport of beta-lactams into the periplasmic space via changes in porins, and using the mechanisms for exclusion of beta-lactams by way of efflux pumps. Resistance may result from intrinsic properties of organisms, through gene mutations, and through plasmid- and transposon-specified genes.

[Modules complete in this genome]
beta-Lactam resistance, Bla system (M00627)
